Pathway: Aminoacyl-tRNA biosynthesis - Paracoccus saliphilus
KEGG pathway psap00970
Organism: Paracoccus saliphilus (Prokaryotes > Bacteria > Alphaproteobacteria > Paracoccus)
Projected from a reference pathway through KEGG orthologs, so not all of it need apply to this organism.
Class: Genetic Information Processing > Translation

[Reactions]
* L-Asparaginyl-tRNA(Asn) => L-Aspartyl-tRNA(Asn). L-Asparaginyl-tRNA(Asn) + L-Glutamate + Orthophosphate + ADP <=> L-Aspartyl-tRNA(Asn) + L-Glutamine + ATP + H2O (R04212, EC 6.3.5.6). Catalysed by aspartyl-tRNA(Asn)/glutamyl-tRNA(Gln) amidotransferase subunit A: JHX88_02920, JHX88_03240, gatA (JHX88_10280); aspartyl-tRNA(Asn)/glutamyl-tRNA(Gln) amidotransferase subunit B: gatB (JHX88_05045); aspartyl-tRNA(Asn)/glutamyl-tRNA(Gln) amidotransferase subunit C: gatC (JHX88_10285).
* Glutaminyl-tRNA => L-Glutamyl-tRNA(Gln). Glutaminyl-tRNA + L-Glutamate + Orthophosphate + ADP <=> L-Glutamyl-tRNA(Gln) + L-Glutamine + ATP + H2O (R03905, EC 6.3.5.7). Catalysed by aspartyl-tRNA(Asn)/glutamyl-tRNA(Gln) amidotransferase subunit A: JHX88_02920, JHX88_03240, gatA; aspartyl-tRNA(Asn)/glutamyl-tRNA(Gln) amidotransferase subunit B: gatB; aspartyl-tRNA(Asn)/glutamyl-tRNA(Gln) amidotransferase subunit C: gatC.
* L-Glutamate => L-Glutamyl-tRNA(Glu). tRNA(Glu) + L-Glutamate + ATP <=> L-Glutamyl-tRNA(Glu) + Diphosphate + AMP (R05578, EC 6.1.1.17). Catalysed by glutamyl-tRNA synthetase: JHX88_12650, JHX88_19190.

[Other genes on the map]
* JHX88_02960: tRNA-Ala [K14218]
* JHX88_09380: tRNA-Ala [K14218]
* JHX88_18280: tRNA-Ala [K14218]
* JHX88_19905: tRNA-Ala [K14218]
* JHX88_02525: tRNA-Arg [K14219]
* JHX88_03635: tRNA-Arg [K14219]
* JHX88_07600: tRNA-Arg [K14219]
* JHX88_19365: tRNA-Arg [K14219]
* JHX88_08565: tRNA-Asn [K14220]
* JHX88_06370: tRNA-Asp [K14221]
* JHX88_06375: tRNA-Asp [K14221]
* JHX88_01930: tRNA-Cys [K14222]
* JHX88_18380: tRNA-Gln [K14223]
* JHX88_10295: tRNA-Glu [K14224]
* JHX88_11815: tRNA-Gly [K14225]
* JHX88_16070: tRNA-Gly [K14225]
* JHX88_17660: tRNA-Gly [K14225]
* JHX88_08750: tRNA-His [K14226]
* JHX88_18285: tRNA-Ile [K14227]
* JHX88_19910: tRNA-Ile [K14227]
* JHX88_05410: tRNA-Leu [K14228]
* JHX88_07160: tRNA-Leu [K14228]
* JHX88_10030: tRNA-Leu [K14228]
* JHX88_10180: tRNA-Leu [K14228]
* JHX88_17100: tRNA-Leu [K14228]
* JHX88_06620: tRNA-Lys [K14229]
* JHX88_09355: tRNA-Ile [K14230]
* JHX88_18265: tRNA-Met [K14230]
* JHX88_19225: tRNA-Met [K14230]
* JHX88_19890: tRNA-Met [K14230]
* JHX88_14255: tRNA-Phe [K14231]
* JHX88_04015: tRNA-Pro [K14232]
* JHX88_05200: tRNA-Pro [K14232]
* JHX88_12545: tRNA-Pro [K14232]
* JHX88_04495: tRNA-Ser [K14233]
* JHX88_06030: tRNA-Ser [K14233]
* JHX88_13395: tRNA-Ser [K14233]
* JHX88_14855: tRNA-Ser [K14233]
* JHX88_05895: tRNA-Thr [K14234]
* JHX88_05990: tRNA-Thr [K14234]
* JHX88_16335: tRNA-Thr [K14234]
* JHX88_15655: tRNA-Trp [K14235]
* JHX88_02700: tRNA-Tyr [K14236]
* JHX88_08530: tRNA-Val [K14237]
* JHX88_08545: tRNA-Val [K14237]
* JHX88_19040: tRNA-Val [K14237]
